MapMan bin: Amino acid metabolism > amino acid degradation > aromatic amino acids > tyrosine > maleylacetoacetate isomerase (MAAI)
Species: Arabidopsis thaliana
Database: MapMan bin assignment (MapMan store resource 532)
Identifier: 4.6.8.4.3
Parent bin: Amino acid metabolism > amino acid degradation > aromatic amino acids > tyrosine

Genes assigned to this bin (2):
- GSTZ1 (glutathione S-transferase zeta 1)
- GSTZ2 (glutathione S-transferase (class zeta) 2)
